Glycogen biosynthesis in Desmodus rotundus

Class: Glycan biosynthesis. Proteins placed by automatic annotation (unreviewed entries).

Member: glycogen(starch) synthase (EC 2.4.1.11). Genes: K9IUX4, Gys2 (W8PYL2)
  [(1->4)-alpha-D-glucosyl](n) + UDP-alpha-D-glucose = [(1->4)-alpha-D-glucosyl](n+1) + UDP + H(+) [RHEA:18549]
Member: UTP--glucose-1-phosphate uridylyltransferase (EC 2.7.7.9). Genes: K9IKW8
  alpha-D-glucose 1-phosphate + UTP + H(+) = UDP-alpha-D-glucose + diphosphate [RHEA:19889]
